Urate degradation in Metapseudomonas lalkuanensis

Class: Purine metabolism. Proteins placed by automatic annotation (unreviewed entries).

Sub-pathway: (S)-allantoin from urate
Step 3 of 3: 2-oxo-4-hydroxy-4-carboxy-5-ureidoimidazoline decarboxylase (EC 4.1.1.97). Genes: uraD (FXN65_19060, A0A5J6QTJ8)
  5-hydroxy-2-oxo-4-ureido-2,5-dihydro-1H-imidazole-5-carboxylate + H(+) = (S)-allantoin + CO2 [RHEA:26301]
